# Biosynthesis of various plant secondary metabolites - Pseudomonas tremae
KEGG pathway ptre00999
Organism: Pseudomonas tremae (Prokaryotes > Bacteria > other Gammaproteobacteria > Pseudomonas)
Projected from a reference pathway through KEGG orthologs, so not all of it need apply to this organism.
Only part of this genome's gene assignments is listed here.
Class: Metabolism > Biosynthesis of other secondary metabolites

Reactions:
cis-beta-D-Glucosyl-2-hydroxycinnamate => cis-2-Hydroxycinnamate. cis-beta-D-Glucosyl-2-hydroxycinnamate + H2O <=> cis-2-Hydroxycinnamate + D-Glucose (R04998, EC 3.2.1.21). Catalysed by beta-glucosidase: I9H09_10970.
3-Dehydroshikimate => 3,5-Dehydroshikimate. 3-Dehydroshikimate + NADP+ <=> 3,5-Dehydroshikimate + NADPH + H+ (R12885, EC 1.1.1.25). Catalysed by shikimate dehydrogenase: I9H09_13505, aroE (I9H09_25575).
